Dimethylallyl diphosphate biosynthesis in Xanthomarina gelatinilytica

Class: Isoprenoid biosynthesis. Proteins placed by automatic annotation (unreviewed entries).

Other members. Genes: D778_01506 (M7MCC2)
